Phytoene biosynthesis in Nocardiopsis dassonvillei subsp. dassonvillei DSM 43111

Class: Carotenoid biosynthesis. Proteins placed by automatic annotation (unreviewed entries).

Other members. Genes: Ndas_3572 (D7B4H8)
